External stimuli response > light > red/far red light > phytochrome-mediated agravitropism > regulator (GIL1)
Brassica rapa, MapMan bin assignment (PLAZA 5.0)

Identifier: 26.1.1.8.1
Parent bin: External stimuli response > light > red/far red light > phytochrome-mediated agravitropism

Genes assigned to this bin (1):
- BraA10t43703Z
